Menaquinone biosynthesis in Alkalihalophilus pseudofirmus OF4

Genome GCF_000005825.2 (Bacilli); 6 of 12 orthologous groups present.

- MenH, 2-succinyl-6-hydroxy-2,4-cyclohexadiene-1-carboxylate synthase (COG0596; EC 4.2.99.20): BPOF4_RS05140 (WP_012958018.1, 268 aa), BPOF4_RS08170 (WP_012958644.1, 283 aa), BPOF4_RS08200 (WP_012958651.1, 245 aa), BPOF4_RS08330 (WP_012958675.1, 241 aa), BPOF4_RS08450 (WP_012958701.1, 257 aa), BPOF4_RS08915 (WP_012958799.1, 280 aa), BPOF4_RS09680 (WP_012958963.1, 275 aa), BPOF4_RS10945 (WP_012959233.1, 281 aa), BPOF4_RS15425 (WP_012960126.1, 302 aa), BPOF4_RS15460 (WP_012960134.1, 295 aa), BPOF4_RS18350 (WP_012960749.1, 258 aa)
  5-enolpyruvoyl-6-hydroxy-2-succinyl-cyclohex-3-ene-1-carboxylate = (1R,6R)-6-hydroxy-2-succinyl-cyclohexa-2,4-diene-1-carboxylate + pyruvate
- MenE/FadK, O-succinylbenzoic acid-CoA ligase (COG0318; EC 6.2.1.26): BPOF4_RS01075 (WP_012957209.1, 412 aa), BPOF4_RS02235 (WP_012957430.1, 67 aa), BPOF4_RS03480 (WP_012957676.1, 548 aa), BPOF4_RS03685 (WP_012957719.1, 528 aa), BPOF4_RS05540 (WP_012958100.1, 512 aa), BPOF4_RS05640 (WP_012958120.1, 547 aa), BPOF4_RS09550 (WP_012958934.1, 545 aa), BPOF4_RS09760 (WP_012958982.1, 502 aa), BPOF4_RS14675 (WP_012959977.1, 569 aa), BPOF4_RS14680 (WP_012959978.1, 567 aa), BPOF4_RS15420 (WP_012960125.1, 491 aa)
  2-succinylbenzoate + ATP + CoA = 2-succinylbenzoyl-CoA + AMP + diphosphate
- FadM, 1,4-dihydroxy-2-naphthoyl-CoA hydrolase (COG0824; EC 3.1.2.28): BPOF4_RS04560 (WP_012957897.1, 133 aa), BPOF4_RS09555 (WP_012958935.1, 137 aa), BPOF4_RS10995 (WP_012959243.1, 138 aa), BPOF4_RS14610 (WP_012959964.1, 153 aa)
  1,4-dihydroxy-2-naphthoyl-CoA + H2O = 1,4-dihydroxy-2-naphthoate + CoA + H(+)
- MqnA, Chorismate dehydratase (COG1427; EC 4.2.1.151): BPOF4_RS07485 (WP_012958494.1, 281 aa)
  chorismate = 3-[(1-carboxyvinyl)-oxy]benzoate + H2O
- MtnN, Futalosine hydrolase (COG0775; EC 3.2.2.26): BPOF4_RS01735 (WP_012957329.1, 217 aa), BPOF4_RS04995 (WP_012957989.1, 231 aa), BPOF4_RS15310 (WP_012960102.1, 233 aa)
  futalosine + H2O = dehypoxanthine futalosine + hypoxanthine
- MqnD, 1,4-dihydroxy-6-naphtoate synthase (COG2107; EC 4.1.-.-): BPOF4_RS01740 (WP_012957330.1, 277 aa)
Not found in this genome: MenF (COG1169), MenD (COG1165), MenC (COG1441), MenB (COG0447), MenA (COG1575), Add (COG1816)
